A KEGG organism pathway
Organism: Aureibacter tunicatorum (Prokaryotes > Bacteria > Bacteroidota > Aureibacter)
Projected from a reference pathway through KEGG orthologs, so not all of it need apply to this organism.

[Reactions]
- 3-[(3aS,4S,5R,7aS)-5-Hydroxy-7a-methyl-1-oxooctahydro-1H-inden-4-yl]-3-oxopropanoyl-CoA => Acetyl-CoA + (3aS,4S,5R,7aS)-5-Hydroxy-7a-methyl-1-oxooctahydro-1H-indene-4-carboxyl-CoA. 3-[(3aS,4S,5R,7aS)-5-Hydroxy-7a-methyl-1-oxooctahydro-1H-inden-4-yl]-3-oxopropanoyl-CoA + CoA <=> (3aS,4S,5R,7aS)-5-Hydroxy-7a-methyl-1-oxooctahydro-1H-indene-4-carboxyl-CoA + Acetyl-CoA (R13479, EC 2.3.1.16). Catalysed by acetyl-CoA acyltransferase: AUTU_02710.
- 9-Carboxy-6-methyl-3,7-dioxononanoyl-CoA => Acetyl-CoA + 7-Carboxy-4-methyl-5-oxoheptanoyl-CoA. 9-Carboxy-6-methyl-3,7-dioxononanoyl-CoA + CoA <=> 7-Carboxy-4-methyl-5-oxoheptanoyl-CoA + Acetyl-CoA (R13483, EC 2.3.1.16). Catalysed by acetyl-CoA acyltransferase: AUTU_02710.
- 3,24-Dioxocholest-4-en-26-oyl-CoA => Propanoyl-CoA + 3-Oxochol-4-en-24-oyl-CoA. 3,24-Dioxocholest-4-en-26-oyl-CoA + CoA <=> 3-Oxochol-4-en-24-oyl-CoA + Propanoyl-CoA (R13467, EC 2.3.1.16). Catalysed by acetyl-CoA acyltransferase: AUTU_02710.
- 3,22-Dioxochol-4-en-24-oyl-CoA => Acetyl-CoA + 3-Oxopregnene-20-carboxyl-CoA. 3,22-Dioxochol-4-en-24-oyl-CoA + CoA <=> 3-Oxopregnene-20-carboxyl-CoA + Acetyl-CoA (R13471, EC 2.3.1.16). Catalysed by acetyl-CoA acyltransferase: AUTU_02710.

This pathway is Steroid degradation - Aureibacter tunicatorum.
KEGG pathway atk00984
Class: Metabolism > Xenobiotics biodegradation and metabolism
